Protein lipoylation via exogenous pathway in Theileria parva

Class: Protein modification. Proteins placed by automatic annotation (unreviewed entries).

Sub-pathway: protein N(6)-(lipoyl)lysine from lipoate
Step 1 of 2: lipoate--protein ligase (EC 6.3.1.20). Genes: TP01_1192 (Q4N6H8)
  L-lysyl-[lipoyl-carrier protein] + (R)-lipoate + ATP = N(6)-[(R)-lipoyl]-L-lysyl-[lipoyl-carrier protein] + AMP + diphosphate + H(+) [RHEA:49288]
